Organism: Amborella trichopoda
Source: MapMan bin assignment (PLAZA 5.0)

Genes assigned to this bin (16):
ATR0022G047, ATR0165G061, ATR0174G028, ATR0582G363, ATR0626G260, ATR0665G362, ATR0681G344, ATR0681G359, ATR0686G186, ATR0691G294, ATR0721G009, ATR0736G209, ATR0807G147, ATR0810G278, ATR1132G125, ATR1149G023

MapMan bin: Protein homeostasis > ubiquitin-proteasome system > ubiquitin-fold protein conjugation > ubiquitin conjugation (ubiquitylation) > ubiquitin-ligase E3 activities > U-Box E3 ligase activities > group-II ligase
Identifier: 19.2.2.1.4.2.1
Parent bin: Protein homeostasis > ubiquitin-proteasome system > ubiquitin-fold protein conjugation > ubiquitin conjugation (ubiquitylation) > ubiquitin-ligase E3 activities > U-Box E3 ligase activities
